One subsystem of Path2Models BMID000000141095, a genome-scale metabolic model of Trypanosoma cruzi (strain CL Brener): 7 reactions and 7 genes.
The model assigns no subsystems; reactions are grouped by the KEGG pathway of their KEGG reaction, so a group may be only a fragment of its pathway. Arrows are two-way because the pipeline did not curate directions.

1. 1-Acyl-glycerone-3-phosphate:long-chain-alcohol O-3-phospho-2-oxopropanyltransferase, EC 2.5.1.26
   1-acylglycerone 3-phosphate + fatty alcohol <-> Long-chain acid anion + O-alkylglycerone phosphate  (intracellular)
   Genes: 503815_10 or 505807_110

2. 1-Alkyl-2-acyl-sn-glycero-3-phosphate phosphohydrolase, EC 3.1.3.4
   H2O + 2-Acyl-1-alkyl-sn-glycero-3-phosphate <-> 2 H(+) + phosphate + 1-alkyl-2-acyl-sn-glycerol  (intracellular)
   Genes: 511277_370 or 509153_60

3. CDPethanolamine:1-alkyl-2-acylglycerol ethanolaminephosphotransferase, EC 2.7.8.1
   CDP-ethanolamine(1-) + 1-alkyl-2-acyl-sn-glycerol <-> CMP + 1-alkyl-2-acyl-sn-glycero-3-phosphoethanolamine  (intracellular)
   Genes: 509791_150

4. 1-Alkyl-2-acetyl-sn-glycero-3-phosphocholine acetohydrolase, EC 3.1.1.47
   H(+) + 1-alkyl-sn-glycero-3-phosphocholine + acetate <-> 1-alkyl-2-acetyl-sn-glycero-3-phosphocholine + H2O  (intracellular)
   Genes: 510659_250 or 510743_60

5. Acetyl-CoA:1-alkyl-sn-glycero-3-phosphocholine 2-O-acetyltransferase, EC 2.3.1.67
   1-alkyl-sn-glycero-3-phosphocholine + acetyl-CoA(4-) <-> CoA + 1-alkyl-2-acetyl-sn-glycero-3-phosphocholine  (intracellular)
   Genes: 510659_250 or 510743_60

6. R07384, EC 2.7.8.1
   H(+) + 1-(alk-1-enyl)-2-acyl-sn-glycero-3-phosphoethanolamine + CMP <-> 1-O-(alk-1-enyl)-2-O-acylglycerol + CDP-ethanolamine(1-)  (intracellular)
   Genes: 509791_150

7. Plasmenylethanolamine ethanolamine phosphohydrolase, EC 3.1.4.3
   H(+) + phosphoethanolamine + 1-O-(alk-1-enyl)-2-O-acylglycerol <-> 1-(alk-1-enyl)-2-acyl-sn-glycero-3-phosphoethanolamine + H2O  (intracellular)
   Genes: 509791_150

Subsystem: Ether lipid metabolism